Organism: Cucumis sativus
Source: MapMan bin assignment (MapMan store resource 536)

Genes assigned to this bin (1):
- csav3_5g034170

MapMan bin: Cell division > meiotic recombination > DNA strand exchange > HOP2-MND1 presynaptic filament stabilization complex > component HOP2
Identifier: 13.3.4.5.2
Parent bin: Cell division > meiotic recombination > DNA strand exchange > HOP2-MND1 presynaptic filament stabilization complex
